Alanine, aspartate and glutamate metabolism - Paramuribaculum intestinale
KEGG pathway pii00250
Organism: Paramuribaculum intestinale (Prokaryotes > Bacteria > Bacteroidota > Paramuribaculum)
Genes are placed on KEGG's reference pathway by orthology. The organism may not use every step.
Only part of this genome's gene assignments is listed here.
Class: Metabolism > Amino acid metabolism

Reactions:
- L-Glutamate <=> Ammonia + 2-Oxoglutarate. L-Glutamate + NADP+ + H2O <=> 2-Oxoglutarate + Ammonia + NADPH + H+ (R00248, EC 1.4.1.13, 1.4.1.4). Catalysed by glutamate dehydrogenase (NADP+): gdhA (NF347_06490), NF347_07935; glutamate synthase (NADPH) small chain: NF347_08565, gltA (NF347_08985).
- L-Glutamine + 2-Oxoglutarate => L-Glutamate. 2 L-Glutamate + NADP+ <=> L-Glutamine + 2-Oxoglutarate + NADPH + H+ (R00114, EC 1.4.1.13). Catalysed by glutamate synthase (NADPH) small chain: NF347_08565, gltA.
- L-Glutamate => L-Glutamine. ATP + L-Glutamate + Ammonia <=> ADP + Orthophosphate + L-Glutamine (R00253, EC 6.3.1.2). Catalysed by glutamine synthetase: NF347_10725.
- L-Glutamine => Ammonia + L-Glutamate. L-Glutamine + H2O <=> L-Glutamate + Ammonia (R00256, EC 6.3.5.5). Catalysed by carbamoyl-phosphate synthase large subunit: NF347_01290, carB (NF347_07425); carbamoyl-phosphate synthase small subunit: carA (NF347_07420).
- L-Glutamine => Carbamoyl phosphate. 2 ATP + L-Glutamine + HCO3- + H2O <=> 2 ADP + Orthophosphate + L-Glutamate + Carbamoyl phosphate (R00575, EC 6.3.5.5). Catalysed by carbamoyl-phosphate synthase large subunit: NF347_01290, carB; carbamoyl-phosphate synthase small subunit: carA.
- 2-Oxoglutaramate => 2-Oxoglutarate. 2-Oxoglutaramate + H2O <=> 2-Oxoglutarate + Ammonia (R00269, EC 3.5.1.3). Catalysed by omega-amidase: NF347_05350.
- L-Glutamine => 5-Phosphoribosylamine. 5-Phosphoribosylamine + Diphosphate + L-Glutamate <=> L-Glutamine + 5-Phospho-alpha-D-ribose 1-diphosphate + H2O (R01072, EC 2.4.2.14). Catalysed by amidophosphoribosyltransferase: NF347_01955, NF347_12600.
- Pyruvate => L-Alanine. L-Alanine + NAD+ + H2O <=> Pyruvate + Ammonia + NADH + H+ (R00396, EC 1.4.1.1). Catalysed by alanine dehydrogenase: NF347_12150.
- 2-Oxosuccinamate => Oxaloacetate. 2-Oxosuccinamate + H2O <=> Oxaloacetate + Ammonia (R00348, EC 3.5.1.3). Catalysed by omega-amidase: NF347_05350.
- L-Aspartate <=> Oxaloacetate. L-Aspartate + 2-Oxoglutarate <=> Oxaloacetate + L-Glutamate (R00355, EC 2.6.1.1). Catalysed by aspartate aminotransferase: NF347_04680, NF347_09300.
- L-Aspartate => Oxaloacetate. L-Aspartate + H2O + Oxygen <=> Oxaloacetate + Ammonia + Hydrogen peroxide (R00357, EC 1.4.3.16). Catalysed by L-aspartate oxidase: nadB (NF347_12930).
- L-Aspartate => L-Alanine. L-Aspartate <=> L-Alanine + CO2 (R00397, EC 4.1.1.12). Catalysed by aspartate 4-decarboxylase: NF347_11970.
- L-Aspartate => L-Asparagine. ATP + L-Aspartate + Ammonia <=> AMP + Diphosphate + L-Asparagine (R00483, EC 6.3.1.1). Catalysed by aspartate--ammonia ligase: asnA (NF347_12135).
- L-Asparagine => L-Aspartate. L-Asparagine + H2O <=> L-Aspartate + Ammonia (R00485, EC 3.5.1.1). Catalysed by L-asparaginase: NF347_12535.
- L-Aspartate => N6-(1,2-Dicarboxyethyl)-AMP. GTP + IMP + L-Aspartate <=> GDP + Orthophosphate + N6-(1,2-Dicarboxyethyl)-AMP (R01135, EC 6.3.4.4). Catalysed by adenylosuccinate synthase: NF347_04780.
- N6-(1,2-Dicarboxyethyl)-AMP => Fumarate. N6-(1,2-Dicarboxyethyl)-AMP <=> Fumarate + AMP (R01083, EC 4.3.2.2). Catalysed by adenylosuccinate lyase: purB (NF347_10200).
- L-Aspartate => N-Carbamoyl-L-aspartate. Carbamoyl phosphate + L-Aspartate <=> Orthophosphate + N-Carbamoyl-L-aspartate (R01397, EC 2.1.3.2). Catalysed by aspartate carbamoyltransferase catalytic subunit: pyrB (NF347_04545); aspartate carbamoyltransferase regulatory subunit: pyrI (NF347_04540).
- L-Aspartate => N-(L-Arginino)succinate. ATP + L-Citrulline + L-Aspartate <=> AMP + Diphosphate + N-(L-Arginino)succinate (R01954, EC 6.3.4.5). Catalysed by argininosuccinate synthase: NF347_13380.
- N-(L-Arginino)succinate => Fumarate. N-(L-Arginino)succinate <=> Fumarate + L-Arginine (R01086, EC 4.3.2.1). Catalysed by argininosuccinate lyase: argH (NF347_13350).
